Dekkera_bruxellensis (Yeast-Species-GEMs, models): Glycerophospholipid metabolism (part 2 of 4)
Organism: Brettanomyces bruxellensis
526 reactions and 32 genes.

155. PE phospholipase B (1-16:0, 2-18:1), cell envelope, EC 3.1.1.5
   H2O + phosphatidylethanolamine (1-16:0, 2-18:1) => H+ + oleate + 1-acylglycerophosphoethanolamine (16:0)  (cell envelope)
   Genes: A0A3F2Y7R2_DEKBR

156. PE phospholipase B (1-16:1, 2-18:1), cell envelope, EC 3.1.1.5
   H2O + phosphatidylethanolamine (1-16:1, 2-18:1) => H+ + oleate + 1-acylglycerophosphoethanolamine (16:1)  (cell envelope)
   Genes: A0A3F2Y7R2_DEKBR

157. PE phospholipase B (1-18:0, 2-18:1), cell envelope, EC 3.1.1.5
   H2O + phosphatidylethanolamine (1-18:0, 2-18:1) => H+ + oleate + 1-acylglycerophosphoethanolamine (18:0)  (cell envelope)
   Genes: A0A3F2Y7R2_DEKBR

158. PE phospholipase B (1-18:1, 2-18:1), cell envelope, EC 3.1.1.5
   H2O + phosphatidylethanolamine (1-18:1, 2-18:1) => H+ + oleate + 1-acylglycerophosphoethanolamine (18:1)  (cell envelope)
   Genes: A0A3F2Y7R2_DEKBR

159. PS phospholipase B (1-16:0, 2-16:1), cell envelope, EC 3.1.1.5
   H2O + phosphatidyl-L-serine (1-16:0, 2-16:1) => H+ + palmitoleate + 1-acylglycerophosphoserine (16:0)  (cell envelope)
   Genes: A0A3F2Y7R2_DEKBR

160. LPS phospholipase B (16:0), cell envelope, EC 3.1.1.5
   H2O + 1-acylglycerophosphoserine (16:0) => H+ + palmitate + sn-glycero-3-phosphoserine  (cell envelope)
   Genes: A0A3F2Y7R2_DEKBR

161. PS phospholipase B (1-16:1, 2-16:1), cell envelope, EC 3.1.1.5
   H2O + phosphatidyl-L-serine (1-16:1, 2-16:1) => H+ + palmitoleate + 1-acylglycerophosphoserine (16:1)  (cell envelope)
   Genes: A0A3F2Y7R2_DEKBR

162. LPS phospholipase B (16:1), cell envelope, EC 3.1.1.5
   H2O + 1-acylglycerophosphoserine (16:1) => H+ + palmitoleate + sn-glycero-3-phosphoserine  (cell envelope)
   Genes: A0A3F2Y7R2_DEKBR

163. PS phospholipase B (1-18:0, 2-16:1), cell envelope, EC 3.1.1.5
   H2O + phosphatidyl-L-serine (1-18:0, 2-16:1) => H+ + palmitoleate + 1-acylglycerophosphoserine (18:0)  (cell envelope)
   Genes: A0A3F2Y7R2_DEKBR

164. LPS phospholipase B (18:0), cell envelope, EC 3.1.1.5
   H2O + 1-acylglycerophosphoserine (18:0) => H+ + stearate + sn-glycero-3-phosphoserine  (cell envelope)
   Genes: A0A3F2Y7R2_DEKBR

165. PS phospholipase B (1-18:1, 2-16:1), cell envelope, EC 3.1.1.5
   H2O + phosphatidyl-L-serine (1-18:1, 2-16:1) => H+ + palmitoleate + 1-acylglycerophosphoserine (18:1)  (cell envelope)
   Genes: A0A3F2Y7R2_DEKBR

166. LPS phospholipase B (18:1), cell envelope, EC 3.1.1.5
   H2O + 1-acylglycerophosphoserine (18:1) => H+ + oleate + sn-glycero-3-phosphoserine  (cell envelope)
   Genes: A0A3F2Y7R2_DEKBR

167. PS phospholipase B (1-16:0, 2-18:1), cell envelope, EC 3.1.1.5
   H2O + phosphatidyl-L-serine (1-16:0, 2-18:1) => H+ + oleate + 1-acylglycerophosphoserine (16:0)  (cell envelope)
   Genes: A0A3F2Y7R2_DEKBR

168. PS phospholipase B (1-16:1, 2-18:1), cell envelope, EC 3.1.1.5
   H2O + phosphatidyl-L-serine (1-16:1, 2-18:1) => H+ + oleate + 1-acylglycerophosphoserine (16:1)  (cell envelope)
   Genes: A0A3F2Y7R2_DEKBR

169. PS phospholipase B (1-18:0, 2-18:1), cell envelope, EC 3.1.1.5
   H2O + phosphatidyl-L-serine (1-18:0, 2-18:1) => H+ + oleate + 1-acylglycerophosphoserine (18:0)  (cell envelope)
   Genes: A0A3F2Y7R2_DEKBR

170. PS phospholipase B (1-18:1, 2-18:1), cell envelope, EC 3.1.1.5
   H2O + phosphatidyl-L-serine (1-18:1, 2-18:1) => H+ + oleate + 1-acylglycerophosphoserine (18:1)  (cell envelope)
   Genes: A0A3F2Y7R2_DEKBR

171. PI phospholipase B (1-16:0, 2-16:1), cell envelope, EC 3.1.1.5
   1-phosphatidyl-1D-myo-inositol (1-16:0, 2-16:1) + H2O => H+ + palmitoleate + 1-acylglycerophosphoinositol (16:0)  (cell envelope)
   Genes: A0A3F2Y7R2_DEKBR

172. LPI phospholipase B (16:0), cell envelope, EC 3.1.1.5
   H2O + 1-acylglycerophosphoinositol (16:0) => H+ + palmitate + 1-(sn-glycero-3-phospho)-1D-myo-inositol  (cell envelope)
   Genes: A0A3F2Y7R2_DEKBR

173. PI phospholipase B (1-16:1, 2-16:1), cell envelope, EC 3.1.1.5
   1-phosphatidyl-1D-myo-inositol (1-16:1, 2-16:1) + H2O => H+ + palmitoleate + 1-acylglycerophosphoinositol (16:1)  (cell envelope)
   Genes: A0A3F2Y7R2_DEKBR

174. LPI phospholipase B (16:1), cell envelope, EC 3.1.1.5
   H2O + 1-acylglycerophosphoinositol (16:1) => H+ + palmitoleate + 1-(sn-glycero-3-phospho)-1D-myo-inositol  (cell envelope)
   Genes: A0A3F2Y7R2_DEKBR

175. PI phospholipase B (1-18:0, 2-16:1), cell envelope, EC 3.1.1.5
   1-phosphatidyl-1D-myo-inositol (1-18:0, 2-16:1) + H2O => H+ + palmitoleate + 1-acylglycerophosphoinositol (18:0)  (cell envelope)
   Genes: A0A3F2Y7R2_DEKBR

176. LPI phospholipase B (18:0), cell envelope, EC 3.1.1.5
   H2O + 1-acylglycerophosphoinositol (18:0) => H+ + stearate + 1-(sn-glycero-3-phospho)-1D-myo-inositol  (cell envelope)
   Genes: A0A3F2Y7R2_DEKBR

177. PI phospholipase B (1-18:1, 2-16:1), cell envelope, EC 3.1.1.5
   1-phosphatidyl-1D-myo-inositol (1-18:1, 2-16:1) + H2O => H+ + palmitoleate + 1-acylglycerophosphoinositol (18:1)  (cell envelope)
   Genes: A0A3F2Y7R2_DEKBR

178. LPI phospholipase B (18:1), cell envelope, EC 3.1.1.5
   H2O + 1-acylglycerophosphoinositol (18:1) => H+ + oleate + 1-(sn-glycero-3-phospho)-1D-myo-inositol  (cell envelope)
   Genes: A0A3F2Y7R2_DEKBR

179. PI phospholipase B (1-16:0, 2-18:1), cell envelope, EC 3.1.1.5
   1-phosphatidyl-1D-myo-inositol (1-16:0, 2-18:1) + H2O => H+ + oleate + 1-acylglycerophosphoinositol (16:0)  (cell envelope)
   Genes: A0A3F2Y7R2_DEKBR

180. PI phospholipase B (1-16:1, 2-18:1), cell envelope, EC 3.1.1.5
   1-phosphatidyl-1D-myo-inositol (1-16:1, 2-18:1) + H2O => H+ + oleate + 1-acylglycerophosphoinositol (16:1)  (cell envelope)
   Genes: A0A3F2Y7R2_DEKBR

181. PI phospholipase B (1-18:0, 2-18:1), cell envelope, EC 3.1.1.5
   1-phosphatidyl-1D-myo-inositol (1-18:0, 2-18:1) + H2O => H+ + oleate + 1-acylglycerophosphoinositol (18:0)  (cell envelope)
   Genes: A0A3F2Y7R2_DEKBR

182. PI phospholipase B (1-18:1, 2-18:1), cell envelope, EC 3.1.1.5
   1-phosphatidyl-1D-myo-inositol (1-18:1, 2-18:1) + H2O => H+ + oleate + 1-acylglycerophosphoinositol (18:1)  (cell envelope)
   Genes: A0A3F2Y7R2_DEKBR

183. PC phospholipase D (1-16:0, 2-16:1), cell envelope, EC 3.1.4.4
   phosphatidylcholine (1-16:0, 2-16:1) + H2O => choline + H+ + phosphatidate (1-16:0, 2-16:1)  (cell envelope)
   Genes: Dekkera_bruxellensis@Seq_5304

184. PC phospholipase D (1-16:1, 2-16:1), cell envelope, EC 3.1.4.4
   H2O + phosphatidylcholine (1-16:1, 2-16:1) => choline + H+ + phosphatidate (1-16:1, 2-16:1)  (cell envelope)
   Genes: Dekkera_bruxellensis@Seq_5304

185. PC phospholipase D (1-18:0, 2-16:1), cell envelope, EC 3.1.4.4
   H2O + phosphatidylcholine (1-18:0, 2-16:1) => choline + H+ + phosphatidate (1-18:0, 2-16:1)  (cell envelope)
   Genes: Dekkera_bruxellensis@Seq_5304

186. PC phospholipase D (1-18:1, 2-16:1), cell envelope, EC 3.1.4.4
   H2O + phosphatidylcholine (1-18:1, 2-16:1) => choline + H+ + phosphatidate (1-18:1, 2-16:1)  (cell envelope)
   Genes: Dekkera_bruxellensis@Seq_5304

187. PC phospholipase D (1-16:0, 2-18:1), cell envelope, EC 3.1.4.4
   H2O + phosphatidylcholine (1-16:0, 2-18:1) => choline + H+ + phosphatidate (1-16:0, 2-18:1)  (cell envelope)
   Genes: Dekkera_bruxellensis@Seq_5304

188. PC phospholipase D (1-16:1, 2-18:1), cell envelope, EC 3.1.4.4
   H2O + phosphatidylcholine (1-16:1, 2-18:1) => choline + H+ + phosphatidate (1-16:1, 2-18:1)  (cell envelope)
   Genes: Dekkera_bruxellensis@Seq_5304

189. PC phospholipase D (1-18:0, 2-18:1), cell envelope, EC 3.1.4.4
   H2O + phosphatidylcholine (1-18:0, 2-18:1) => choline + H+ + phosphatidate (1-18:0, 2-18:1)  (cell envelope)
   Genes: Dekkera_bruxellensis@Seq_5304

190. PC phospholipase D (1-18:1, 2-18:1), cell envelope, EC 3.1.4.4
   H2O + phosphatidylcholine (1-18:1, 2-18:1) => choline + H+ + phosphatidate (1-18:1, 2-18:1)  (cell envelope)
   Genes: Dekkera_bruxellensis@Seq_5304

191. DGPP phosphatase (1-16:0, 2-16:1), vacuolar membrane, EC 3.1.3.4, 3.1.3.81
   H2O + 1,2-diacylglycerol 3-diphosphate (1-16:0, 2-16:1) => phosphatidate (1-16:0, 2-16:1) + phosphate + H+  (vacuolar membrane)
   Genes: A0A3F2YA23_DEKBR

192. PA phosphatase (1-16:0, 2-16:1), vacuolar membrane, EC 3.1.3.4, 3.1.3.81
   phosphatidate (1-16:0, 2-16:1) + H2O => phosphate + diglyceride (1-16:0, 2-16:1)  (vacuolar membrane)
   Genes: A0A3F2YA23_DEKBR

193. DGPP phosphatase (1-16:1, 2-16:1), vacuolar membrane, EC 3.1.3.4, 3.1.3.81
   H2O + 1,2-diacylglycerol 3-diphosphate (1-16:1, 2-16:1) => phosphate + phosphatidate (1-16:1, 2-16:1) + H+  (vacuolar membrane)
   Genes: A0A3F2YA23_DEKBR

194. PA phosphatase (1-16:1, 2-16:1), vacuolar membrane, EC 3.1.3.4, 3.1.3.81
   H2O + phosphatidate (1-16:1, 2-16:1) => phosphate + diglyceride (1-16:1, 2-16:1)  (vacuolar membrane)
   Genes: A0A3F2YA23_DEKBR

195. DGPP phosphatase (1-18:0, 2-16:1), vacuolar membrane, EC 3.1.3.4, 3.1.3.81
   H2O + 1,2-diacylglycerol 3-diphosphate (1-18:0, 2-16:1) => phosphate + phosphatidate (1-18:0, 2-16:1) + H+  (vacuolar membrane)
   Genes: A0A3F2YA23_DEKBR

196. PA phosphatase (1-18:0, 2-16:1), vacuolar membrane, EC 3.1.3.4, 3.1.3.81
   H2O + phosphatidate (1-18:0, 2-16:1) => phosphate + diglyceride (1-18:0, 2-16:1)  (vacuolar membrane)
   Genes: A0A3F2YA23_DEKBR

197. DGPP phosphatase (1-18:1, 2-16:1), vacuolar membrane, EC 3.1.3.4, 3.1.3.81
   H2O + 1,2-diacylglycerol 3-diphosphate (1-18:1, 2-16:1) => phosphate + phosphatidate (1-18:1, 2-16:1) + H+  (vacuolar membrane)
   Genes: A0A3F2YA23_DEKBR

198. PA phosphatase (1-18:1, 2-16:1), vacuolar membrane, EC 3.1.3.4, 3.1.3.81
   H2O + phosphatidate (1-18:1, 2-16:1) => phosphate + diglyceride (1-18:1, 2-16:1)  (vacuolar membrane)
   Genes: A0A3F2YA23_DEKBR

199. DGPP phosphatase (1-16:0, 2-18:1), vacuolar membrane, EC 3.1.3.4, 3.1.3.81
   H2O + 1,2-diacylglycerol 3-diphosphate (1-16:0, 2-18:1) => phosphate + phosphatidate (1-16:0, 2-18:1) + H+  (vacuolar membrane)
   Genes: A0A3F2YA23_DEKBR

200. PA phosphatase (1-16:0, 2-18:1), vacuolar membrane, EC 3.1.3.4, 3.1.3.81
   H2O + phosphatidate (1-16:0, 2-18:1) => phosphate + diglyceride (1-16:0, 2-18:1)  (vacuolar membrane)
   Genes: A0A3F2YA23_DEKBR

201. DGPP phosphatase (1-16:1, 2-18:1), vacuolar membrane, EC 3.1.3.4, 3.1.3.81
   H2O + 1,2-diacylglycerol 3-diphosphate (1-16:1, 2-18:1) => phosphate + phosphatidate (1-16:1, 2-18:1) + H+  (vacuolar membrane)
   Genes: A0A3F2YA23_DEKBR

202. PA phosphatase (1-16:1, 2-18:1), vacuolar membrane, EC 3.1.3.4, 3.1.3.81
   H2O + phosphatidate (1-16:1, 2-18:1) => phosphate + diglyceride (1-16:1, 2-18:1)  (vacuolar membrane)
   Genes: A0A3F2YA23_DEKBR

203. DGPP phosphatase (1-18:0, 2-18:1), vacuolar membrane, EC 3.1.3.4, 3.1.3.81
   H2O + 1,2-diacylglycerol 3-diphosphate (1-18:0, 2-18:1) => phosphate + phosphatidate (1-18:0, 2-18:1) + H+  (vacuolar membrane)
   Genes: A0A3F2YA23_DEKBR

204. PA phosphatase (1-18:0, 2-18:1), vacuolar membrane, EC 3.1.3.4, 3.1.3.81
   H2O + phosphatidate (1-18:0, 2-18:1) => phosphate + diglyceride (1-18:0, 2-18:1)  (vacuolar membrane)
   Genes: A0A3F2YA23_DEKBR

205. DGPP phosphatase (1-18:1, 2-18:1), vacuolar membrane, EC 3.1.3.4, 3.1.3.81
   H2O + 1,2-diacylglycerol 3-diphosphate (1-18:1, 2-18:1) => phosphate + phosphatidate (1-18:1, 2-18:1) + H+  (vacuolar membrane)
   Genes: A0A3F2YA23_DEKBR

206. PA phosphatase (1-18:1, 2-18:1), vacuolar membrane, EC 3.1.3.4, 3.1.3.81
   H2O + phosphatidate (1-18:1, 2-18:1) => phosphate + diglyceride (1-18:1, 2-18:1)  (vacuolar membrane)
   Genes: A0A3F2YA23_DEKBR

207. lysoPA phosphatase (16:0), vacuolar membrane, EC 3.1.3.4, 3.1.3.81
   H2O + 1-acyl-sn-glycerol 3-phosphate (16:0) => phosphate + 1-monoglyceride (16:0)  (vacuolar membrane)
   Genes: A0A3F2YA23_DEKBR

208. lysoPA phosphatase (16:1), vacuolar membrane, EC 3.1.3.4, 3.1.3.81
   H2O + 1-acyl-sn-glycerol 3-phosphate (16:1) => phosphate + 1-monoglyceride (16:1)  (vacuolar membrane)
   Genes: A0A3F2YA23_DEKBR

209. lysoPA phosphatase (18:0), vacuolar membrane, EC 3.1.3.4, 3.1.3.81
   H2O + 1-acyl-sn-glycerol 3-phosphate (18:0) => phosphate + 1-monoglyceride (18:0)  (vacuolar membrane)
   Genes: A0A3F2YA23_DEKBR

210. lysoPA phosphatase (18:1), vacuolar membrane, EC 3.1.3.4, 3.1.3.81
   H2O + 1-acyl-sn-glycerol 3-phosphate (18:1) => phosphate + 1-monoglyceride (18:1)  (vacuolar membrane)
   Genes: A0A3F2YA23_DEKBR

211. TAG lipase (1-16:0, 2-16:1, 3-16:0), lipid particle, EC 3.1.1.-, 3.1.1.3
   triglyceride (1-16:0, 2-16:1, 3-16:0) + H2O => H+ + palmitate + diglyceride (1-16:0, 2-16:1)  (lipid particle)
   Genes: A0A3F2Y7W8_DEKBR or A0A3F2Y911_DEKBR

212. TAG lipase (1-16:0, 2-16:1, 3-16:1), lipid particle, EC 3.1.1.-, 3.1.1.3
   triglyceride (1-16:0, 2-16:1, 3-16:1) + H2O => H+ + palmitoleate + diglyceride (1-16:0, 2-16:1)  (lipid particle)
   Genes: A0A3F2Y7W8_DEKBR or A0A3F2Y911_DEKBR

213. TAG lipase (1-16:0, 2-16:1, 3-18:0), lipid particle, EC 3.1.1.-, 3.1.1.3
   triglyceride (1-16:0, 2-16:1, 3-18:0) + H2O => H+ + stearate + diglyceride (1-16:0, 2-16:1)  (lipid particle)
   Genes: A0A3F2Y7W8_DEKBR or A0A3F2Y911_DEKBR

214. TAG lipase (1-16:0, 2-16:1, 3-18:1), lipid particle, EC 3.1.1.-, 3.1.1.3
   triglyceride (1-16:0, 2-16:1, 3-18:1) + H2O => H+ + oleate + diglyceride (1-16:0, 2-16:1)  (lipid particle)
   Genes: A0A3F2Y7W8_DEKBR or A0A3F2Y911_DEKBR

215. TAG lipase (1-16:1, 2-16:1, 3-16:0), lipid particle, EC 3.1.1.-, 3.1.1.3
   triglyceride (1-16:1, 2-16:1, 3-16:0) + H2O => H+ + palmitate + diglyceride (1-16:1, 2-16:1)  (lipid particle)
   Genes: A0A3F2Y7W8_DEKBR or A0A3F2Y911_DEKBR

216. TAG lipase (1-16:1, 2-16:1, 3-16:1), lipid particle, EC 3.1.1.-, 3.1.1.3
   triglyceride (1-16:1, 2-16:1, 3-16:1) + H2O => H+ + palmitoleate + diglyceride (1-16:1, 2-16:1)  (lipid particle)
   Genes: A0A3F2Y7W8_DEKBR or A0A3F2Y911_DEKBR

217. TAG lipase (1-16:1, 2-16:1, 3-18:0), lipid particle, EC 3.1.1.-, 3.1.1.3
   triglyceride (1-16:1, 2-16:1, 3-18:0) + H2O => H+ + stearate + diglyceride (1-16:1, 2-16:1)  (lipid particle)
   Genes: A0A3F2Y7W8_DEKBR or A0A3F2Y911_DEKBR

218. TAG lipase (1-16:1, 2-16:1, 3-18:1), lipid particle, EC 3.1.1.-, 3.1.1.3
   triglyceride (1-16:1, 2-16:1, 3-18:1) + H2O => H+ + oleate + diglyceride (1-16:1, 2-16:1)  (lipid particle)
   Genes: A0A3F2Y7W8_DEKBR or A0A3F2Y911_DEKBR

219. TAG lipase (1-18:0, 2-16:1, 3-16:0), lipid particle, EC 3.1.1.-, 3.1.1.3
   triglyceride (1-18:0, 2-16:1, 3-16:0) + H2O => H+ + palmitate + diglyceride (1-18:0, 2-16:1)  (lipid particle)
   Genes: A0A3F2Y7W8_DEKBR or A0A3F2Y911_DEKBR

220. TAG lipase (1-18:0, 2-16:1, 3-16:1), lipid particle, EC 3.1.1.-, 3.1.1.3
   triglyceride (1-18:0, 2-16:1, 3-16:1) + H2O => H+ + palmitoleate + diglyceride (1-18:0, 2-16:1)  (lipid particle)
   Genes: A0A3F2Y7W8_DEKBR or A0A3F2Y911_DEKBR

221. TAG lipase (1-18:0, 2-16:1, 3-18:0), lipid particle, EC 3.1.1.-, 3.1.1.3
   triglyceride (1-18:0, 2-16:1, 3-18:0) + H2O => H+ + stearate + diglyceride (1-18:0, 2-16:1)  (lipid particle)
   Genes: A0A3F2Y7W8_DEKBR or A0A3F2Y911_DEKBR

222. TAG lipase (1-18:0, 2-16:1, 3-18:1), lipid particle, EC 3.1.1.-, 3.1.1.3
   triglyceride (1-18:0, 2-16:1, 3-18:1) + H2O => H+ + oleate + diglyceride (1-18:0, 2-16:1)  (lipid particle)
   Genes: A0A3F2Y7W8_DEKBR or A0A3F2Y911_DEKBR

223. TAG lipase (1-18:1, 2-16:1, 3-16:0), lipid particle, EC 3.1.1.-, 3.1.1.3
   triglyceride (1-18:1, 2-16:1, 3-16:0) + H2O => H+ + palmitate + diglyceride (1-18:1, 2-16:1)  (lipid particle)
   Genes: A0A3F2Y7W8_DEKBR or A0A3F2Y911_DEKBR

224. TAG lipase (1-18:1, 2-16:1, 3-16:1), lipid particle, EC 3.1.1.-, 3.1.1.3
   triglyceride (1-18:1, 2-16:1, 3-16:1) + H2O => H+ + palmitoleate + diglyceride (1-18:1, 2-16:1)  (lipid particle)
   Genes: A0A3F2Y7W8_DEKBR or A0A3F2Y911_DEKBR

225. TAG lipase (1-18:1, 2-16:1, 3-18:0), lipid particle, EC 3.1.1.-, 3.1.1.3
   triglyceride (1-18:1, 2-16:1, 3-18:0) + H2O => H+ + stearate + diglyceride (1-18:1, 2-16:1)  (lipid particle)
   Genes: A0A3F2Y7W8_DEKBR or A0A3F2Y911_DEKBR

226. TAG lipase (1-18:1, 2-16:1, 3-18:1), lipid particle, EC 3.1.1.-, 3.1.1.3
   triglyceride (1-18:1, 2-16:1, 3-18:1) + H2O => H+ + oleate + diglyceride (1-18:1, 2-16:1)  (lipid particle)
   Genes: A0A3F2Y7W8_DEKBR or A0A3F2Y911_DEKBR

227. TAG lipase (1-16:0, 2-18:1, 3-16:0), lipid particle, EC 3.1.1.-, 3.1.1.3
   triglyceride (1-16:0, 2-18:1, 3-16:0) + H2O => H+ + palmitate + diglyceride (1-16:0, 2-18:1)  (lipid particle)
   Genes: A0A3F2Y7W8_DEKBR or A0A3F2Y911_DEKBR

228. TAG lipase (1-16:0, 2-18:1, 3-16:1), lipid particle, EC 3.1.1.-, 3.1.1.3
   triglyceride (1-16:0, 2-18:1, 3-16:1) + H2O => H+ + palmitoleate + diglyceride (1-16:0, 2-18:1)  (lipid particle)
   Genes: A0A3F2Y7W8_DEKBR or A0A3F2Y911_DEKBR

229. TAG lipase (1-16:0, 2-18:1, 3-18:0), lipid particle, EC 3.1.1.-, 3.1.1.3
   triglyceride (1-16:0, 2-18:1, 3-18:0) + H2O => H+ + stearate + diglyceride (1-16:0, 2-18:1)  (lipid particle)
   Genes: A0A3F2Y7W8_DEKBR or A0A3F2Y911_DEKBR

230. TAG lipase (1-16:0, 2-18:1, 3-18:1), lipid particle, EC 3.1.1.-, 3.1.1.3
   triglyceride (1-16:0, 2-18:1, 3-18:1) + H2O => H+ + oleate + diglyceride (1-16:0, 2-18:1)  (lipid particle)
   Genes: A0A3F2Y7W8_DEKBR or A0A3F2Y911_DEKBR

231. TAG lipase (1-16:1, 2-18:1, 3-16:0), lipid particle, EC 3.1.1.-, 3.1.1.3
   triglyceride (1-16:1, 2-18:1, 3-16:0) + H2O => H+ + palmitate + diglyceride (1-16:1, 2-18:1)  (lipid particle)
   Genes: A0A3F2Y7W8_DEKBR or A0A3F2Y911_DEKBR

232. TAG lipase (1-16:1, 2-18:1, 3-16:1), lipid particle, EC 3.1.1.-, 3.1.1.3
   triglyceride (1-16:1, 2-18:1, 3-16:1) + H2O => H+ + palmitoleate + diglyceride (1-16:1, 2-18:1)  (lipid particle)
   Genes: A0A3F2Y7W8_DEKBR or A0A3F2Y911_DEKBR

233. TAG lipase (1-16:1, 2-18:1, 3-18:0), lipid particle, EC 3.1.1.-, 3.1.1.3
   triglyceride (1-16:1, 2-18:1, 3-18:0) + H2O => H+ + stearate + diglyceride (1-16:1, 2-18:1)  (lipid particle)
   Genes: A0A3F2Y7W8_DEKBR or A0A3F2Y911_DEKBR

234. TAG lipase (1-16:1, 2-18:1, 3-18:1), lipid particle, EC 3.1.1.-, 3.1.1.3
   triglyceride (1-16:1, 2-18:1, 3-18:1) + H2O => H+ + oleate + diglyceride (1-16:1, 2-18:1)  (lipid particle)
   Genes: A0A3F2Y7W8_DEKBR or A0A3F2Y911_DEKBR

235. TAG lipase (1-18:0, 2-18:1, 3-16:0), lipid particle, EC 3.1.1.-, 3.1.1.3
   triglyceride (1-18:0, 2-18:1, 3-16:0) + H2O => H+ + palmitate + diglyceride (1-18:0, 2-18:1)  (lipid particle)
   Genes: A0A3F2Y7W8_DEKBR or A0A3F2Y911_DEKBR

236. TAG lipase (1-18:0, 2-18:1, 3-16:1), lipid particle, EC 3.1.1.-, 3.1.1.3
   triglyceride (1-18:0, 2-18:1, 3-16:1) + H2O => H+ + palmitoleate + diglyceride (1-18:0, 2-18:1)  (lipid particle)
   Genes: A0A3F2Y7W8_DEKBR or A0A3F2Y911_DEKBR

237. TAG lipase (1-18:0, 2-18:1, 3-18:0), lipid particle, EC 3.1.1.-, 3.1.1.3
   triglyceride (1-18:0, 2-18:1, 3-18:0) + H2O => H+ + stearate + diglyceride (1-18:0, 2-18:1)  (lipid particle)
   Genes: A0A3F2Y7W8_DEKBR or A0A3F2Y911_DEKBR

238. TAG lipase (1-18:0, 2-18:1, 3-18:1), lipid particle, EC 3.1.1.-, 3.1.1.3
   triglyceride (1-18:0, 2-18:1, 3-18:1) + H2O => H+ + oleate + diglyceride (1-18:0, 2-18:1)  (lipid particle)
   Genes: A0A3F2Y7W8_DEKBR or A0A3F2Y911_DEKBR

239. TAG lipase (1-18:1, 2-18:1, 3-16:0), lipid particle, EC 3.1.1.-, 3.1.1.3
   triglyceride (1-18:1, 2-18:1, 3-16:0) + H2O => H+ + palmitate + diglyceride (1-18:1, 2-18:1)  (lipid particle)
   Genes: A0A3F2Y7W8_DEKBR or A0A3F2Y911_DEKBR

240. TAG lipase (1-18:1, 2-18:1, 3-16:1), lipid particle, EC 3.1.1.-, 3.1.1.3
   triglyceride (1-18:1, 2-18:1, 3-16:1) + H2O => H+ + palmitoleate + diglyceride (1-18:1, 2-18:1)  (lipid particle)
   Genes: A0A3F2Y7W8_DEKBR or A0A3F2Y911_DEKBR

241. TAG lipase (1-18:1, 2-18:1, 3-18:0), lipid particle, EC 3.1.1.-, 3.1.1.3
   triglyceride (1-18:1, 2-18:1, 3-18:0) + H2O => H+ + stearate + diglyceride (1-18:1, 2-18:1)  (lipid particle)
   Genes: A0A3F2Y7W8_DEKBR or A0A3F2Y911_DEKBR

242. TAG lipase (1-18:1, 2-18:1, 3-18:1), lipid particle, EC 3.1.1.-, 3.1.1.3
   triglyceride (1-18:1, 2-18:1, 3-18:1) + H2O => H+ + oleate + diglyceride (1-18:1, 2-18:1)  (lipid particle)
   Genes: A0A3F2Y7W8_DEKBR or A0A3F2Y911_DEKBR

243. glycerol-3-phosphate dehydrogenase (fad), EC 1.1.5.3
   FAD + glycerol 3-phosphate => dihydroxyacetone phosphate + FADH2  (mitochondrion)
   Genes: A0A3F2Y9X1_DEKBR
   KEGG R00848; MetaNetX MNXR99875

244. glycerol-3-phosphate dehydrogenase (NAD), EC 1.1.1.8
   dihydroxyacetone phosphate + H+ + NADH => glycerol 3-phosphate + NAD  (mitochondrion)
   Genes: A0A3F2Y141_DEKBR
   KEGG R00842; MetaNetX MNXR99876

245. phosphatidylglycerolphosphate synthase (1-16:0, 2-16:1), mitochondrial membrane, EC 2.7.8.5
   CDP-diacylglycerol (1-16:0, 2-16:1) + glycerol 3-phosphate => H+ + CMP + 3-(3-sn-phosphatidyl)-sn-glycerol 1-phosphate (1-16:0, 2-16:1)  (mitochondrial membrane)
   Genes: Dekkera_bruxellensis@Seq_181

246. PGP phosphatase (1-16:0, 2-16:1), mitochondrial membrane, EC 3.1.3.27
   3-(3-sn-phosphatidyl)-sn-glycerol 1-phosphate (1-16:0, 2-16:1) + H2O => phosphatidylglycerol (1-16:0, 2-16:1) + phosphate  (mitochondrial membrane)
   Genes: A0A3F2Y8G3_DEKBR

247. CL synthase (1-16:0, 2-16:1, 3-16:0, 4-16:1), mitochondrial membrane, EC 2.7.8.41
   CDP-diacylglycerol (1-16:0, 2-16:1) + phosphatidylglycerol (1-16:0, 2-16:1) => H+ + CMP + cardiolipin (1-16:0, 2-16:1, 3-16:0, 4-16:1)  (mitochondrial membrane)
   Genes: A0A3F2Y9E1_DEKBR

248. CL (1-16:0, 2-16:1, 3-16:0, 4-16:1) phospholipase (1-position), mitochondrial membrane, EC 3.5.1.-
   H2O + cardiolipin (1-16:0, 2-16:1, 3-16:0, 4-16:1) => H+ + monolysocardiolipin (2-16:1, 3-16:0, 4-16:1) + palmitate  (mitochondrial membrane)
   Genes: A0A3F2Y3L7_DEKBR

249. MLCL (2-16:1, 3-16:0, 4-16:1):PC (1-16:0, 2-16:1) acyltransferase, mitochondrial membrane, EC 2.3.1.23
   monolysocardiolipin (2-16:1, 3-16:0, 4-16:1) + phosphatidylcholine (1-16:0, 2-16:1) <=> cardiolipin (1-16:1, 2-16:1, 3-16:0, 4-16:1) + 1-acylglycerophosphocholine (16:0)  (mitochondrial membrane)
   Genes: Dekkera_bruxellensis@Seq_4678

250. CL (1-16:1, 2-16:1, 3-16:0, 4-16:1) phospholipase (3-position), mitochondrial membrane, EC 3.5.1.-
   H2O + cardiolipin (1-16:1, 2-16:1, 3-16:0, 4-16:1) => H+ + palmitate + monolysocardiolipin (1-16:1, 2-16:1, 4-16:1)  (mitochondrial membrane)
   Genes: A0A3F2Y3L7_DEKBR

251. MLCL (1-16:1, 2-16:1, 4-16:1):PC (1-16:0, 2-16:1) acyltransferase, mitochondrial membrane, EC 2.3.1.23
   monolysocardiolipin (1-16:1, 2-16:1, 4-16:1) + phosphatidylcholine (1-16:0, 2-16:1) <=> cardiolipin (1-16:1, 2-16:1, 3-16:1, 4-16:1) + 1-acylglycerophosphocholine (16:0)  (mitochondrial membrane)
   Genes: Dekkera_bruxellensis@Seq_4678

252. MLCL (2-16:1, 3-16:1, 4-16:1):PC (1-16:0, 2-16:1) acyltransferase, mitochondrial membrane, EC 2.3.1.23
   monolysocardiolipin (2-16:1, 3-16:1, 4-16:1) + phosphatidylcholine (1-16:0, 2-16:1) <=> cardiolipin (1-16:1, 2-16:1, 3-16:1, 4-16:1) + 1-acylglycerophosphocholine (16:0)  (mitochondrial membrane)
   Genes: Dekkera_bruxellensis@Seq_4678

253. MLCL (2-16:1, 3-16:1, 4-16:1):PC (1-16:1, 2-16:1) acyltransferase, mitochondrial membrane, EC 2.3.1.23
   monolysocardiolipin (2-16:1, 3-16:1, 4-16:1) + phosphatidylcholine (1-16:1, 2-16:1) <=> cardiolipin (1-16:1, 2-16:1, 3-16:1, 4-16:1) + 1-acylglycerophosphocholine (16:1)  (mitochondrial membrane)
   Genes: Dekkera_bruxellensis@Seq_4678

254. MLCL (2-16:1, 3-16:1, 4-16:1):PC (1-18:0, 2-16:1) acyltransferase, mitochondrial membrane, EC 2.3.1.23
   monolysocardiolipin (2-16:1, 3-16:1, 4-16:1) + phosphatidylcholine (1-18:0, 2-16:1) <=> cardiolipin (1-16:1, 2-16:1, 3-16:1, 4-16:1) + 1-acylglycerophosphocholine (18:0)  (mitochondrial membrane)
   Genes: Dekkera_bruxellensis@Seq_4678

255. MLCL (2-16:1, 3-16:1, 4-16:1):PC (1-18:1, 2-16:1) acyltransferase, mitochondrial membrane, EC 2.3.1.23
   monolysocardiolipin (2-16:1, 3-16:1, 4-16:1) + phosphatidylcholine (1-18:1, 2-16:1) <=> cardiolipin (1-16:1, 2-16:1, 3-16:1, 4-16:1) + 1-acylglycerophosphocholine (18:1)  (mitochondrial membrane)
   Genes: Dekkera_bruxellensis@Seq_4678

256. MLCL (1-16:1, 2-16:1, 4-16:1):PC (1-16:1, 2-16:1) acyltransferase, mitochondrial membrane, EC 2.3.1.23
   monolysocardiolipin (1-16:1, 2-16:1, 4-16:1) + phosphatidylcholine (1-16:1, 2-16:1) <=> cardiolipin (1-16:1, 2-16:1, 3-16:1, 4-16:1) + 1-acylglycerophosphocholine (16:1)  (mitochondrial membrane)
   Genes: Dekkera_bruxellensis@Seq_4678

257. MLCL (1-16:1, 2-16:1, 4-16:1):PC (1-18:0, 2-16:1) acyltransferase, mitochondrial membrane, EC 2.3.1.23
   monolysocardiolipin (1-16:1, 2-16:1, 4-16:1) + phosphatidylcholine (1-18:0, 2-16:1) <=> cardiolipin (1-16:1, 2-16:1, 3-16:1, 4-16:1) + 1-acylglycerophosphocholine (18:0)  (mitochondrial membrane)
   Genes: Dekkera_bruxellensis@Seq_4678

258. MLCL (1-16:1, 2-16:1, 4-16:1):PC (1-18:1, 2-16:1) acyltransferase, mitochondrial membrane, EC 2.3.1.23
   monolysocardiolipin (1-16:1, 2-16:1, 4-16:1) + phosphatidylcholine (1-18:1, 2-16:1) <=> cardiolipin (1-16:1, 2-16:1, 3-16:1, 4-16:1) + 1-acylglycerophosphocholine (18:1)  (mitochondrial membrane)
   Genes: Dekkera_bruxellensis@Seq_4678

259. MLCL (2-16:1, 3-16:0, 4-16:1):PC (1-18:1, 2-16:1) acyltransferase, mitochondrial membrane, EC 2.3.1.23
   monolysocardiolipin (2-16:1, 3-16:0, 4-16:1) + phosphatidylcholine (1-18:1, 2-16:1) <=> cardiolipin (1-16:1, 2-16:1, 3-16:0, 4-16:1) + 1-acylglycerophosphocholine (18:1)  (mitochondrial membrane)
   Genes: Dekkera_bruxellensis@Seq_4678

260. MLCL (2-16:1, 3-16:0, 4-16:1):PC (1-16:1, 2-16:1) acyltransferase, mitochondrial membrane, EC 2.3.1.23
   monolysocardiolipin (2-16:1, 3-16:0, 4-16:1) + phosphatidylcholine (1-16:1, 2-16:1) <=> cardiolipin (1-16:1, 2-16:1, 3-16:0, 4-16:1) + 1-acylglycerophosphocholine (16:1)  (mitochondrial membrane)
   Genes: Dekkera_bruxellensis@Seq_4678

261. MLCL (2-16:1, 3-16:0, 4-16:1):PC (1-18:0, 2-16:1) acyltransferase, mitochondrial membrane, EC 2.3.1.23
   monolysocardiolipin (2-16:1, 3-16:0, 4-16:1) + phosphatidylcholine (1-18:0, 2-16:1) <=> cardiolipin (1-16:1, 2-16:1, 3-16:0, 4-16:1) + 1-acylglycerophosphocholine (18:0)  (mitochondrial membrane)
   Genes: Dekkera_bruxellensis@Seq_4678

262. MLCL (2-16:1, 3-16:0, 4-16:1):PC (1-18:0, 2-18:1) acyltransferase, mitochondrial membrane, EC 2.3.1.23
   monolysocardiolipin (2-16:1, 3-16:0, 4-16:1) + phosphatidylcholine (1-18:0, 2-18:1) <=> cardiolipin (1-18:1, 2-16:1, 3-16:0, 4-16:1) + 1-acylglycerophosphocholine (18:0)  (mitochondrial membrane)
   Genes: Dekkera_bruxellensis@Seq_4678

263. CL (1-18:1, 2-16:1, 3-16:0, 4-16:1) phospholipase (3-position), mitochondrial membrane, EC 3.5.1.-
   H2O + cardiolipin (1-18:1, 2-16:1, 3-16:0, 4-16:1) => H+ + palmitate + monolysocardiolipin (1-18:1, 2-16:1, 4-16:1)  (mitochondrial membrane)
   Genes: A0A3F2Y3L7_DEKBR

264. MLCL (1-18:1, 2-16:1, 4-16:1):PC (1-16:0, 2-16:1) acyltransferase, mitochondrial membrane, EC 2.3.1.23
   monolysocardiolipin (1-18:1, 2-16:1, 4-16:1) + phosphatidylcholine (1-16:0, 2-16:1) <=> cardiolipin (1-18:1, 2-16:1, 3-16:1, 4-16:1) + 1-acylglycerophosphocholine (16:0)  (mitochondrial membrane)
   Genes: Dekkera_bruxellensis@Seq_4678

265. MLCL (2-16:1, 3-16:1, 4-16:1):PC (1-16:0, 2-18:1) acyltransferase, mitochondrial membrane, EC 2.3.1.23
   monolysocardiolipin (2-16:1, 3-16:1, 4-16:1) + phosphatidylcholine (1-16:0, 2-18:1) <=> cardiolipin (1-18:1, 2-16:1, 3-16:1, 4-16:1) + 1-acylglycerophosphocholine (16:0)  (mitochondrial membrane)
   Genes: Dekkera_bruxellensis@Seq_4678

266. MLCL (2-16:1, 3-16:1, 4-16:1):PC (1-16:1, 2-18:1) acyltransferase, mitochondrial membrane, EC 2.3.1.23
   monolysocardiolipin (2-16:1, 3-16:1, 4-16:1) + phosphatidylcholine (1-16:1, 2-18:1) <=> cardiolipin (1-18:1, 2-16:1, 3-16:1, 4-16:1) + 1-acylglycerophosphocholine (16:1)  (mitochondrial membrane)
   Genes: Dekkera_bruxellensis@Seq_4678

267. MLCL (2-16:1, 3-16:1, 4-16:1):PC (1-18:0, 2-18:1) acyltransferase, mitochondrial membrane, EC 2.3.1.23
   monolysocardiolipin (2-16:1, 3-16:1, 4-16:1) + phosphatidylcholine (1-18:0, 2-18:1) <=> cardiolipin (1-18:1, 2-16:1, 3-16:1, 4-16:1) + 1-acylglycerophosphocholine (18:0)  (mitochondrial membrane)
   Genes: Dekkera_bruxellensis@Seq_4678

268. MLCL (2-16:1, 3-16:1, 4-16:1):PC (1-18:1, 2-18:1) acyltransferase, mitochondrial membrane, EC 2.3.1.23
   monolysocardiolipin (2-16:1, 3-16:1, 4-16:1) + phosphatidylcholine (1-18:1, 2-18:1) <=> cardiolipin (1-18:1, 2-16:1, 3-16:1, 4-16:1) + 1-acylglycerophosphocholine (18:1)  (mitochondrial membrane)
   Genes: Dekkera_bruxellensis@Seq_4678

269. MLCL (1-18:1, 2-16:1, 4-16:1):PC (1-16:1, 2-16:1) acyltransferase, mitochondrial membrane, EC 2.3.1.23
   monolysocardiolipin (1-18:1, 2-16:1, 4-16:1) + phosphatidylcholine (1-16:1, 2-16:1) <=> cardiolipin (1-18:1, 2-16:1, 3-16:1, 4-16:1) + 1-acylglycerophosphocholine (16:1)  (mitochondrial membrane)
   Genes: Dekkera_bruxellensis@Seq_4678

270. MLCL (1-18:1, 2-16:1, 4-16:1):PC (1-18:0, 2-16:1) acyltransferase, mitochondrial membrane, EC 2.3.1.23
   monolysocardiolipin (1-18:1, 2-16:1, 4-16:1) + phosphatidylcholine (1-18:0, 2-16:1) <=> cardiolipin (1-18:1, 2-16:1, 3-16:1, 4-16:1) + 1-acylglycerophosphocholine (18:0)  (mitochondrial membrane)
   Genes: Dekkera_bruxellensis@Seq_4678

271. MLCL (1-18:1, 2-16:1, 4-16:1):PC (1-18:1, 2-16:1) acyltransferase, mitochondrial membrane, EC 2.3.1.23
   monolysocardiolipin (1-18:1, 2-16:1, 4-16:1) + phosphatidylcholine (1-18:1, 2-16:1) <=> cardiolipin (1-18:1, 2-16:1, 3-16:1, 4-16:1) + 1-acylglycerophosphocholine (18:1)  (mitochondrial membrane)
   Genes: Dekkera_bruxellensis@Seq_4678

272. MLCL (2-16:1, 3-16:0, 4-16:1):PC (1-18:1, 2-18:1) acyltransferase, mitochondrial membrane, EC 2.3.1.23
   monolysocardiolipin (2-16:1, 3-16:0, 4-16:1) + phosphatidylcholine (1-18:1, 2-18:1) <=> cardiolipin (1-18:1, 2-16:1, 3-16:0, 4-16:1) + 1-acylglycerophosphocholine (18:1)  (mitochondrial membrane)
   Genes: Dekkera_bruxellensis@Seq_4678

273. MLCL (2-16:1, 3-16:0, 4-16:1):PC (1-16:0, 2-18:1) acyltransferase, mitochondrial membrane, EC 2.3.1.23
   monolysocardiolipin (2-16:1, 3-16:0, 4-16:1) + phosphatidylcholine (1-16:0, 2-18:1) <=> cardiolipin (1-18:1, 2-16:1, 3-16:0, 4-16:1) + 1-acylglycerophosphocholine (16:0)  (mitochondrial membrane)
   Genes: Dekkera_bruxellensis@Seq_4678

274. MLCL (2-16:1, 3-16:0, 4-16:1):PC (1-16:1, 2-18:1) acyltransferase, mitochondrial membrane, EC 2.3.1.23
   monolysocardiolipin (2-16:1, 3-16:0, 4-16:1) + phosphatidylcholine (1-16:1, 2-18:1) <=> cardiolipin (1-18:1, 2-16:1, 3-16:0, 4-16:1) + 1-acylglycerophosphocholine (16:1)  (mitochondrial membrane)
   Genes: Dekkera_bruxellensis@Seq_4678

275. MLCL (2-16:1, 3-18:0, 4-16:1):PC (1-16:1, 2-16:1) acyltransferase, mitochondrial membrane, EC 2.3.1.23
   monolysocardiolipin (2-16:1, 3-18:0, 4-16:1) + phosphatidylcholine (1-16:1, 2-16:1) <=> cardiolipin (1-16:1, 2-16:1, 3-18:0, 4-16:1) + 1-acylglycerophosphocholine (16:1)  (mitochondrial membrane)
   Genes: Dekkera_bruxellensis@Seq_4678

276. CL (1-16:1, 2-16:1, 3-18:0, 4-16:1) phospholipase (3-position), mitochondrial membrane, EC 3.5.1.-
   H2O + cardiolipin (1-16:1, 2-16:1, 3-18:0, 4-16:1) => H+ + stearate + monolysocardiolipin (1-16:1, 2-16:1, 4-16:1)  (mitochondrial membrane)
   Genes: A0A3F2Y3L7_DEKBR

277. MLCL (1-16:1, 2-16:1, 4-16:1):PC (1-16:0, 2-18:1) acyltransferase, mitochondrial membrane, EC 2.3.1.23
   monolysocardiolipin (1-16:1, 2-16:1, 4-16:1) + phosphatidylcholine (1-16:0, 2-18:1) <=> cardiolipin (1-16:1, 2-16:1, 3-18:1, 4-16:1) + 1-acylglycerophosphocholine (16:0)  (mitochondrial membrane)
   Genes: Dekkera_bruxellensis@Seq_4678

278. MLCL (2-16:1, 3-18:1, 4-16:1):PC (1-16:0, 2-16:1) acyltransferase, mitochondrial membrane, EC 2.3.1.23
   monolysocardiolipin (2-16:1, 3-18:1, 4-16:1) + phosphatidylcholine (1-16:0, 2-16:1) <=> cardiolipin (1-16:1, 2-16:1, 3-18:1, 4-16:1) + 1-acylglycerophosphocholine (16:0)  (mitochondrial membrane)
   Genes: Dekkera_bruxellensis@Seq_4678

279. MLCL (2-16:1, 3-18:1, 4-16:1):PC (1-16:1, 2-16:1) acyltransferase, mitochondrial membrane, EC 2.3.1.23
   monolysocardiolipin (2-16:1, 3-18:1, 4-16:1) + phosphatidylcholine (1-16:1, 2-16:1) <=> cardiolipin (1-16:1, 2-16:1, 3-18:1, 4-16:1) + 1-acylglycerophosphocholine (16:1)  (mitochondrial membrane)
   Genes: Dekkera_bruxellensis@Seq_4678

280. MLCL (2-16:1, 3-18:1, 4-16:1):PC (1-18:0, 2-16:1) acyltransferase, mitochondrial membrane, EC 2.3.1.23
   monolysocardiolipin (2-16:1, 3-18:1, 4-16:1) + phosphatidylcholine (1-18:0, 2-16:1) <=> cardiolipin (1-16:1, 2-16:1, 3-18:1, 4-16:1) + 1-acylglycerophosphocholine (18:0)  (mitochondrial membrane)
   Genes: Dekkera_bruxellensis@Seq_4678

281. MLCL (2-16:1, 3-18:1, 4-16:1):PC (1-18:1, 2-16:1) acyltransferase, mitochondrial membrane, EC 2.3.1.23
   monolysocardiolipin (2-16:1, 3-18:1, 4-16:1) + phosphatidylcholine (1-18:1, 2-16:1) <=> cardiolipin (1-16:1, 2-16:1, 3-18:1, 4-16:1) + 1-acylglycerophosphocholine (18:1)  (mitochondrial membrane)
   Genes: Dekkera_bruxellensis@Seq_4678

282. MLCL (1-16:1, 2-16:1, 4-16:1):PC (1-16:1, 2-18:1) acyltransferase, mitochondrial membrane, EC 2.3.1.23
   monolysocardiolipin (1-16:1, 2-16:1, 4-16:1) + phosphatidylcholine (1-16:1, 2-18:1) <=> cardiolipin (1-16:1, 2-16:1, 3-18:1, 4-16:1) + 1-acylglycerophosphocholine (16:1)  (mitochondrial membrane)
   Genes: Dekkera_bruxellensis@Seq_4678

283. MLCL (1-16:1, 2-16:1, 4-16:1):PC (1-18:0, 2-18:1) acyltransferase, mitochondrial membrane, EC 2.3.1.23
   monolysocardiolipin (1-16:1, 2-16:1, 4-16:1) + phosphatidylcholine (1-18:0, 2-18:1) <=> cardiolipin (1-16:1, 2-16:1, 3-18:1, 4-16:1) + 1-acylglycerophosphocholine (18:0)  (mitochondrial membrane)
   Genes: Dekkera_bruxellensis@Seq_4678

284. MLCL (1-16:1, 2-16:1, 4-16:1):PC (1-18:1, 2-18:1) acyltransferase, mitochondrial membrane, EC 2.3.1.23
   monolysocardiolipin (1-16:1, 2-16:1, 4-16:1) + phosphatidylcholine (1-18:1, 2-18:1) <=> cardiolipin (1-16:1, 2-16:1, 3-18:1, 4-16:1) + 1-acylglycerophosphocholine (18:1)  (mitochondrial membrane)
   Genes: Dekkera_bruxellensis@Seq_4678

285. MLCL (2-16:1, 3-18:0, 4-16:1):PC (1-18:1, 2-16:1) acyltransferase, mitochondrial membrane, EC 2.3.1.23
   monolysocardiolipin (2-16:1, 3-18:0, 4-16:1) + phosphatidylcholine (1-18:1, 2-16:1) <=> cardiolipin (1-16:1, 2-16:1, 3-18:0, 4-16:1) + 1-acylglycerophosphocholine (18:1)  (mitochondrial membrane)
   Genes: Dekkera_bruxellensis@Seq_4678

286. MLCL (2-16:1, 3-18:0, 4-16:1):PC (1-16:0, 2-16:1) acyltransferase, mitochondrial membrane, EC 2.3.1.23
   monolysocardiolipin (2-16:1, 3-18:0, 4-16:1) + phosphatidylcholine (1-16:0, 2-16:1) <=> cardiolipin (1-16:1, 2-16:1, 3-18:0, 4-16:1) + 1-acylglycerophosphocholine (16:0)  (mitochondrial membrane)
   Genes: Dekkera_bruxellensis@Seq_4678

287. MLCL (2-16:1, 3-18:0, 4-16:1):PC (1-18:0, 2-16:1) acyltransferase, mitochondrial membrane, EC 2.3.1.23
   monolysocardiolipin (2-16:1, 3-18:0, 4-16:1) + phosphatidylcholine (1-18:0, 2-16:1) <=> cardiolipin (1-16:1, 2-16:1, 3-18:0, 4-16:1) + 1-acylglycerophosphocholine (18:0)  (mitochondrial membrane)
   Genes: Dekkera_bruxellensis@Seq_4678

288. MLCL (2-16:1, 3-18:0, 4-16:1):PC (1-18:0, 2-18:1) acyltransferase, mitochondrial membrane, EC 2.3.1.23
   monolysocardiolipin (2-16:1, 3-18:0, 4-16:1) + phosphatidylcholine (1-18:0, 2-18:1) <=> cardiolipin (1-18:1, 2-16:1, 3-18:0, 4-16:1) + 1-acylglycerophosphocholine (18:0)  (mitochondrial membrane)
   Genes: Dekkera_bruxellensis@Seq_4678

289. CL (1-18:1, 2-16:1, 3-18:0, 4-16:1) phospholipase (3-position), mitochondrial membrane, EC 3.5.1.-
   H2O + cardiolipin (1-18:1, 2-16:1, 3-18:0, 4-16:1) => H+ + stearate + monolysocardiolipin (1-18:1, 2-16:1, 4-16:1)  (mitochondrial membrane)
   Genes: A0A3F2Y3L7_DEKBR

290. MLCL (1-18:1, 2-16:1, 4-16:1):PC (1-16:0, 2-18:1) acyltransferase, mitochondrial membrane, EC 2.3.1.23
   monolysocardiolipin (1-18:1, 2-16:1, 4-16:1) + phosphatidylcholine (1-16:0, 2-18:1) <=> cardiolipin (1-18:1, 2-16:1, 3-18:1, 4-16:1) + 1-acylglycerophosphocholine (16:0)  (mitochondrial membrane)
   Genes: Dekkera_bruxellensis@Seq_4678

291. MLCL (2-16:1, 3-18:1, 4-16:1):PC (1-16:0, 2-18:1) acyltransferase, mitochondrial membrane, EC 2.3.1.23
   monolysocardiolipin (2-16:1, 3-18:1, 4-16:1) + phosphatidylcholine (1-16:0, 2-18:1) <=> cardiolipin (1-18:1, 2-16:1, 3-18:1, 4-16:1) + 1-acylglycerophosphocholine (16:0)  (mitochondrial membrane)
   Genes: Dekkera_bruxellensis@Seq_4678

292. MLCL (2-16:1, 3-18:1, 4-16:1):PC (1-16:1, 2-18:1) acyltransferase, mitochondrial membrane, EC 2.3.1.23
   monolysocardiolipin (2-16:1, 3-18:1, 4-16:1) + phosphatidylcholine (1-16:1, 2-18:1) <=> cardiolipin (1-18:1, 2-16:1, 3-18:1, 4-16:1) + 1-acylglycerophosphocholine (16:1)  (mitochondrial membrane)
   Genes: Dekkera_bruxellensis@Seq_4678

293. MLCL (2-16:1, 3-18:1, 4-16:1):PC (1-18:0, 2-18:1) acyltransferase, mitochondrial membrane, EC 2.3.1.23
   monolysocardiolipin (2-16:1, 3-18:1, 4-16:1) + phosphatidylcholine (1-18:0, 2-18:1) <=> cardiolipin (1-18:1, 2-16:1, 3-18:1, 4-16:1) + 1-acylglycerophosphocholine (18:0)  (mitochondrial membrane)
   Genes: Dekkera_bruxellensis@Seq_4678

294. MLCL (2-16:1, 3-18:1, 4-16:1):PC (1-18:1, 2-18:1) acyltransferase, mitochondrial membrane, EC 2.3.1.23
   monolysocardiolipin (2-16:1, 3-18:1, 4-16:1) + phosphatidylcholine (1-18:1, 2-18:1) <=> cardiolipin (1-18:1, 2-16:1, 3-18:1, 4-16:1) + 1-acylglycerophosphocholine (18:1)  (mitochondrial membrane)
   Genes: Dekkera_bruxellensis@Seq_4678

295. MLCL (1-18:1, 2-16:1, 4-16:1):PC (1-16:1, 2-18:1) acyltransferase, mitochondrial membrane, EC 2.3.1.23
   monolysocardiolipin (1-18:1, 2-16:1, 4-16:1) + phosphatidylcholine (1-16:1, 2-18:1) <=> cardiolipin (1-18:1, 2-16:1, 3-18:1, 4-16:1) + 1-acylglycerophosphocholine (16:1)  (mitochondrial membrane)
   Genes: Dekkera_bruxellensis@Seq_4678